Organism: Erwinia tasmaniensis Et1/99. Proteins placed by automatic annotation (unreviewed entries).

Sub-pathway: XMP from IMP
Step 1 of 1: IMP dehydrogenase (EC 1.1.1.205). Genes: guaB (ETA_10350, B2VE99)
  IMP + NAD(+) + H2O = XMP + NADH + H(+) [RHEA:11708]

Pathway: XMP biosynthesis via de novo pathway (purine metabolism) in Erwinia tasmaniensis Et1/99.
